# External stimuli response > light > red/far red light > substrate adaptor of regulatory SCF ubiquitin ligase (AFR)

Organism: Glycine max
Source: MapMan bin assignment (MapMan store resource 533)

Genes assigned to this bin (4):
- LOC100791329 (F-box/kelch-repeat protein At1g30090)
- LOC100802282 (F-box protein AFR)
- LOC100804420 (F-box/kelch-repeat protein At1g30090)
- LOC102668990 (F-box protein AFR)

Identifier: 26.1.1.6
Parent bin: External stimuli response > light > red/far red light
